A KEGG organism pathway
Organism: Streptomyces harbinensis (Prokaryotes > Bacteria > Actinomycetota > Streptomyces)
Derived from the reference map by orthology, which does not show that the pathway is active here.
Only part of this genome's gene assignments is listed here.

[Reaction sequence 1 (genes listed for only part of it)]
1. GTP => 2,5-Diamino-6-(5-phospho-D-ribosylamino)pyrimidin-4(3H)-one. GTP + 4 H2O <=> Formate + 2,5-Diamino-6-(5-phospho-D-ribosylamino)pyrimidin-4(3H)-one + 2 Orthophosphate (R00425, EC 3.5.4.25). Catalysed by 3,4-dihydroxy 2-butanone 4-phosphate synthase / GTP cyclohydrolase II: HUT13_02275.
2. 2,5-Diamino-6-(5-phospho-D-ribosylamino)pyrimidin-4(3H)-one => 5-Amino-6-(5'-phosphoribosylamino)uracil. 2,5-Diamino-6-(5-phospho-D-ribosylamino)pyrimidin-4(3H)-one + H2O <=> 5-Amino-6-(5'-phosphoribosylamino)uracil + Ammonia (R03459, EC 3.5.4.26). Catalysed by diaminohydroxyphosphoribosylaminopyrimidine deaminase / 5-amino-6-(5-phosphoribosylamino)uracil reductase: ribD (HUT13_02290).
3. 5-Amino-6-(5'-phosphoribosylamino)uracil => 5-Amino-6-(5'-phospho-D-ribitylamino)uracil. 5-Amino-6-(5'-phospho-D-ribitylamino)uracil + NADP+ <=> 5-Amino-6-(5'-phosphoribosylamino)uracil + NADPH + H+ (R03458, EC 1.1.1.193). Catalysed by diaminohydroxyphosphoribosylaminopyrimidine deaminase / 5-amino-6-(5-phosphoribosylamino)uracil reductase: ribD.
4. 5-Amino-6-(5'-phospho-D-ribitylamino)uracil => 5-Amino-6-(1-D-ribitylamino)uracil. Reaction R07280.
5. New starting compound: D-Ribulose 5-phosphate => L-3,4-Dihydroxybutan-2-one 4-phosphate. D-Ribulose 5-phosphate <=> L-3,4-Dihydroxybutan-2-one 4-phosphate + Formate (R07281, EC 4.1.99.12). Catalysed by 3,4-dihydroxy 2-butanone 4-phosphate synthase / GTP cyclohydrolase II: HUT13_02275.
6. 5-Amino-6-(1-D-ribitylamino)uracil + L-3,4-Dihydroxybutan-2-one 4-phosphate => 6,7-Dimethyl-8-(D-ribityl)lumazine. 5-Amino-6-(1-D-ribitylamino)uracil + L-3,4-Dihydroxybutan-2-one 4-phosphate <=> 6,7-Dimethyl-8-(D-ribityl)lumazine + 2 H2O + Orthophosphate (R04457, EC 2.5.1.78). Catalysed by 6,7-dimethyl-8-ribityllumazine synthase: HUT13_02270.
7. 6,7-Dimethyl-8-(D-ribityl)lumazine => Riboflavin. 2 6,7-Dimethyl-8-(D-ribityl)lumazine <=> Riboflavin + 5-Amino-6-(1-D-ribitylamino)uracil (R00066, EC 2.5.1.9). Catalysed by riboflavin synthase: HUT13_02285.
8. Riboflavin => FMN. ATP + Riboflavin <=> ADP + FMN (R00549, EC 2.7.1.26). Catalysed by riboflavin kinase / FMN adenylyltransferase: HUT13_22395.
9. FMN => FAD. ATP + FMN <=> Diphosphate + FAD (R00161, EC 2.7.7.2). Catalysed by riboflavin kinase / FMN adenylyltransferase: HUT13_22395.

[Further reactions]
Dimethylallyl phosphate + Reduced FMN => Prenylated FMNH2. Dimethylallyl phosphate + Reduced FMN <=> Prenylated FMNH2 + Orthophosphate (R11225, EC 2.5.1.129). Catalysed by flavin prenyltransferase: HUT13_10010.
FMN => Reduced FMN. Reduced FMN + NADP+ <=> FMN + NADPH + H+ (R05706, EC 1.5.1.38). Catalysed by FMN reductase: HUT13_01890, ssuE (HUT13_04080), ssuE (HUT13_23440), ssuE (HUT13_25770).

The pathway described above: Riboflavin metabolism - Streptomyces harbinensis
KEGG pathway shar00740
Class: Metabolism > Metabolism of cofactors and vitamins
